DNA replication - Borrelia maritima
KEGG pathway bmat03030
Organism: Borrelia maritima (Prokaryotes > Bacteria > Spirochaetota > Borreliella)
Genes are placed on KEGG's reference pathway by orthology. The organism may not use every step.
Only part of this genome's gene assignments is listed here.
Class: Genetic Information Processing > Replication and repair

## Genes
* ligA (DB723_02745): DNA ligase (NAD+) [K01972; EC 6.5.1.2]
* dnaB (DB723_00540): replicative DNA helicase [K02314; EC 5.6.2.3]
* dnaG (DB723_03580): DNA primase [K02316; EC 2.7.7.101]
* polA (DB723_02725): DNA polymerase I [K02335; EC 2.7.7.7]
* dnaE (DB723_02885): DNA polymerase III subunit alpha [K02337; EC 2.7.7.7]
* DB723_02255: DNA polymerase III subunit delta [K02340; EC 2.7.7.7]
* DB723_03855: hypothetical protein [K02343; EC 2.7.7.7]
